Acetyl-CoA biosynthesis in Mycoplasmopsis columboralis

Class: Metabolic intermediate biosynthesis. Proteins placed by automatic annotation (unreviewed entries).

Sub-pathway: acetyl-CoA from acetate
Step 1 of 2: acetate kinase (EC 2.7.2.1). Genes: ackA (NCTC10179_00594, A0A449B750)
  acetate + ATP = acetyl phosphate + ADP [RHEA:11352]
